Oxidative phosphorylation in Pontivivens nitratireducens

Class: Energy metabolism. Proteins placed by automatic annotation (unreviewed entries).

Member: cytochrome-c oxidase (EC 7.1.1.9). Genes: ccoN (G8E03_07035, A0A6G7VL12), ctaD (G8E03_09790, A0A6G7VML5), ctaD (G8E03_12240, A0A6G7VN47)
  4 Fe(II)-[cytochrome c] + O2 + 8 H(+)(in) = 4 Fe(III)-[cytochrome c] + 2 H2O + 4 H(+)(out) [RHEA:11436]
Other members. Genes: ccoP (G8E03_07020, A0A6G7VKZ8)
